EMBL GEMs Nocardia inohanensis NBRC 100128: Vitamins and Cofactor Biosynthesis
Organism: Nocardia inohanensis NBRC 100128
7 reactions and 5 genes.
The model file names no subsystems; reactions are grouped by the subsystem or pathway that their identifiers have in BiGG, VMH, KEGG or MetaCyc, so a group may be only a fragment of its pathway.

1. Acyl Carrier Protein Synthase (ACPS), EC 3.6.1.-
   CoA + H2O → 2 H+ + Pantetheine 4'-phosphate + Adenosine 3',5'-bisphosphate  (cytosol)
   Genes: WP_067825570.1

2. Hydroxymethylpyrimidine kinase (CTP) (HMPK2)
   4-Amino-5-hydroxymethyl-2-methylpyrimidine + CTP → 4-Amino-2-methyl-5-phosphomethylpyrimidine + CDP + H+  (cytosol)
   Genes: WP_067830576.1

3. Hydroxymethylpyrimidine kinase (UTP) (HMPK3)
   4-Amino-5-hydroxymethyl-2-methylpyrimidine + UTP → 4-Amino-2-methyl-5-phosphomethylpyrimidine + H+ + UDP  (cytosol)
   Genes: WP_067830576.1

4. Hydroxymethylpyrimidine kinase (GTP) (HMPK4)
   4-Amino-5-hydroxymethyl-2-methylpyrimidine + GTP → 4-Amino-2-methyl-5-phosphomethylpyrimidine + GDP + H+  (cytosol)
   Genes: WP_067830576.1

5. 2C-methyl-D-erythritol 2,4 cyclodiphosphate dehydratase (MECDPDH4)
   2-C-methyl-D-erythritol 2,4-cyclodiphosphate + H+ + Ferredoxin (reduced form 4:2) → 1-hydroxy-2-methyl-2-(E)-butenyl 4-diphosphate + H2O + Ferredoxin (oxidized form 4:2)  (cytosol)
   Genes: WP_067827380.1

6. Phosphopantothenate-cysteine ligase (PPNCL), EC 6.3.2.5
   D-4'-Phosphopantothenate + CTP + L-Cysteine → N-((R)-4-Phosphopantothenoyl)-L-cysteine + CDP + H+ + Phosphate  (cytosol)
   Genes: WP_067814087.1

7. Protoporphyrinogen oxidase (anaerobic, menaquinone) (PPPGO2)
   3 Menaquinone 8 + Protoporphyrinogen IX → 3 Menaquinol 8 + Protoporphyrin  (cytosol)
   Genes: WP_067822167.1